Fatty acid biosynthesis in Cyanobacterium stanieri PCC 7202

Class: Lipid metabolism. Proteins placed by automatic annotation (unreviewed entries).

Member: beta-ketoacyl-[acyl-carrier-protein] synthase III (EC 2.3.1.180); branched-chain beta-ketoacyl-[acyl-carrier-protein] synthase (EC 2.3.1.300). Genes: fabH (Cyast_2675, K9YR95)
  malonyl-[ACP] + acetyl-CoA + H(+) = 3-oxobutanoyl-[ACP] + CO2 + CoA [RHEA:12080]
  2-methylpropanoyl-CoA + malonyl-[ACP] + H(+) = 4-methyl-3-oxopentanoyl-[ACP] + CO2 + CoA [RHEA:42268]
  3-methylbutanoyl-CoA + malonyl-[ACP] + H(+) = 5-methyl-3-oxohexanoyl-[ACP] + CO2 + CoA [RHEA:42272]
  (2S)-2-methylbutanoyl-CoA + malonyl-[ACP] + H(+) = (4S)-4-methyl-3-oxohexanoyl-[ACP] + CO2 + CoA [RHEA:42276]
Member: 3-oxoacyl-[acyl-carrier-protein] reductase (EC 1.1.1.100). Genes: Cyast_0838 (K9YK91)
  a (3R)-hydroxyacyl-[ACP] + NADP(+) = a 3-oxoacyl-[ACP] + NADPH + H(+) [RHEA:17397]
Member: beta-ketoacyl-[acyl-carrier-protein] synthase I (EC 2.3.1.41); beta-ketoacyl-[acyl-carrier-protein] synthase II (EC 2.3.1.179). Genes: Cyast_0368 (K9YJS0)
  a fatty acyl-[ACP] + malonyl-[ACP] + H(+) = a 3-oxoacyl-[ACP] + holo-[ACP] + CO2 [RHEA:22836]
  (9Z)-hexadecenoyl-[ACP] + malonyl-[ACP] + H(+) = 3-oxo-(11Z)-octadecenoyl-[ACP] + holo-[ACP] + CO2 [RHEA:55040]
Other members. Genes: acpP (Cyast_0367, K9YIN8), Cyast_0575 (K9YKC2)
